# Polyamine metabolism > polyamine conjugation

Organism: Cucumis sativus L.
Source: MapMan bin assignment (PLAZA 5.0)

Polyamine metabolism > polyamine conjugation > polyamine N-acetyltransferase (NATA) (3):
CsaV3_5G036180 CsaV3_5G036170 CsaV3_5G036190

Identifier: 8.4
Parent bin: Polyamine metabolism
Child terms with annotated genes: Polyamine metabolism > polyamine conjugation > polyamine N-acetyltransferase (NATA) (3)
